Pathway: D-Amino acid metabolism - Dehalogenimonas lykanthroporepellens
KEGG pathway dly00470
Organism: Dehalogenimonas lykanthroporepellens (Prokaryotes > Bacteria > Chloroflexota > Dehalogenimonas)
Projected from a reference pathway through KEGG orthologs, so not all of it need apply to this organism.
Class: Metabolism > Metabolism of other amino acids

Reactions
  D-Alanine => D-Alanyl-D-alanine. ATP + 2 D-Alanine <=> ADP + Orthophosphate + D-Alanyl-D-alanine (R01150, EC 6.3.2.4). Catalysed by D-alanine-D-alanine ligase: Dehly_0995.
  D-Glutamine => D-Glutamate. D-Glutamine + H2O <=> D-Glutamate + Ammonia (R01579, EC 3.5.1.2). Catalysed by phosphoribosylformylglycinamidine synthase subunit PurQ / glutaminase: Dehly_1201.
  LL-2,6-Diaminoheptanedioate <=> meso-2,6-Diaminoheptanedioate (R02735, EC 5.1.1.7). Catalysed by diaminopimelate epimerase: Dehly_0697.
  meso-2,6-Diaminoheptanedioate => L-Lysine. meso-2,6-Diaminoheptanedioate <=> L-Lysine + CO2 (R00451, EC 4.1.1.20). Catalysed by diaminopimelate decarboxylase: Dehly_0692.
